Organism: Capsicum annuum. Proteins placed by automatic annotation (unreviewed entries).

Sub-pathway: trans-cinnamate from L-phenylalanine
Step 1 of 1: phenylalanine ammonia-lyase (EC 4.3.1.24); phenylalanine/tyrosine ammonia-lyase (EC 4.3.1.25). Genes: B5LAW0, A0A060ADV5, T459_25758 (A0A1U8FEN8), T459_22641 (A0A2G2YQ25), T459_22642 (A0A2G2YQ27), T459_22640 (A0A2G2YQA4), T459_15618 (A0A2G2ZKV3)
  L-phenylalanine = (E)-cinnamate + NH4(+) [RHEA:21384]

Not placed at a step:
Other members. Genes: T459_35430 (A0A2G2XJG1), T459_30765 (A0A2G2Y9C4), T459_22647 (A0A2G2YQ34), T459_22646 (A0A2G2YQH1)

Pathway: trans-cinnamate biosynthesis (phenylpropanoid metabolism) in Capsicum annuum.
